L-arabinose degradation via L-ribulose in Bifidobacterium reuteri DSM 23975

Class: Carbohydrate degradation. Proteins placed by automatic annotation (unreviewed entries).

Sub-pathway: D-xylulose 5-phosphate from L-arabinose (bacterial route)
Step 1 of 3: L-arabinose isomerase (EC 5.3.1.4). Genes: araA (BREU_1990, A0A087CPR6)
  beta-L-arabinopyranose = L-ribulose [RHEA:14821]
